Organism: Xanthomonas oryzae pv. oryzae PXO99A, genome GCF_000019585.2 (Gammaproteobacteria); 18 of 23 orthologous groups of one pathway present.

- AroG1, 3-deoxy-D-arabino-heptulosonate 7-phosphate (DAHP) synthase (COG0722; EC 2.5.1.54): PXO_RS02325 (WP_011260598.1, 357 aa)
  D-erythrose 4-phosphate + phosphoenolpyruvate + H2O = 7-phospho-2-dehydro-3-deoxy-D-arabino-heptonate + phosphate
- AroG2, 3-deoxy-D-arabino-heptulosonate 7-phosphate (DAHP) synthase (COG3200; EC 2.5.1.54): PXO_RS20135 (WP_011257841.1, 460 aa)
  D-erythrose 4-phosphate + phosphoenolpyruvate + H2O = 7-phospho-2-dehydro-3-deoxy-D-arabino-heptonate + phosphate
- AroB, 3-dehydroquinate synthetase (COG0337; EC 4.2.3.4): PXO_RS18700 (WP_011258068.1, 370 aa)
  7-phospho-2-dehydro-3-deoxy-D-arabino-heptonate = 3-dehydroquinate + phosphate
- AroQ, 3-dehydroquinate dehydratase (COG0757; EC 4.2.1.10): PXO_RS21855 (WP_011407485.1, 148 aa), PXO_RS23120 (WP_011407344.1, 149 aa)
  3-dehydroquinate = 3-dehydroshikimate + H2O
- AroE, Shikimate 5-dehydrogenase (COG0169; EC 1.1.1.25): PXO_RS22760 (WP_011257342.1, 283 aa)
  shikimate + NADP(+) = 3-dehydroshikimate + NADPH + H(+)
- AroK, Shikimate kinase (COG0703; EC 2.7.1.71): PXO_RS18695 (WP_011258069.1, 180 aa)
  shikimate + ATP = 3-phosphoshikimate + ADP + H(+)
- AroA, 5-enolpyruvylshikimate-3-phosphate synthase (COG0128; EC 2.5.1.19): PXO_RS10135 (WP_011259050.1, 440 aa)
  3-phosphoshikimate + phosphoenolpyruvate = 5-O-(1-carboxyvinyl)-3-phosphoshikimate + phosphate
- AroC, Chorismate synthase (COG0082; EC 4.2.3.5): PXO_RS16595 (WP_011259771.1, 367 aa)
  5-O-(1-carboxyvinyl)-3-phosphoshikimate = chorismate + phosphate
- PheA, Chorismate mutase (COG1605; EC 5.4.99.5): PXO_RS10130 (WP_011259051.1, 402 aa), PXO_RS21360 (WP_011407578.1, 189 aa)
  chorismate = prephenate
- PheA2, Prephenate dehydratase (COG0077; EC 4.2.1.51): PXO_RS10130 (WP_011259051.1, 402 aa), PXO_RS13605 (WP_011408356.1, 373 aa)
  prephenate + H(+) = 3-phenylpyruvate + CO2 + H2O
- TyrA, Prephenate dehydrogenase (COG0287; EC 1.3.1.12): PXO_RS13605 (WP_011408356.1, 373 aa)
  prephenate + NAD(+) = 3-(4-hydroxyphenyl)pyruvate + CO2 + NADH
- TrpE, Anthranilate/para-aminobenzoate synthases component I (COG0147): PXO_RS03730 (WP_011409514.1, 491 aa), PXO_RS20670 (WP_012446050.1, 451 aa)
- PabA, Anthranilate/para-aminobenzoate synthase component II (glutamine amidotransferase) (COG0512): PXO_RS02840 (WP_011409581.1, 193 aa)
- TrpD, Anthranilate phosphoribosyltransferase glycosyltransferase domain (COG0547; EC 2.4.2.18): PXO_RS02855 (WP_011409580.1, 345 aa)
  N-(5-phospho-beta-D-ribosyl)anthranilate + diphosphate = 5-phospho-alpha-D-ribose 1-diphosphate + anthranilate
- TrpF, Phosphoribosylanthranilate isomerase (COG0135; EC 5.3.1.24): PXO_RS16565 (WP_011259764.1, 222 aa)
  N-(5-phospho-beta-D-ribosyl)anthranilate = 1-(2-carboxyphenylamino)-1-deoxy-D-ribulose 5-phosphate
- TrpC, Indole-3-glycerol phosphate synthase (COG0134; EC 4.1.1.48): PXO_RS02860 (WP_171970775.1, 290 aa)
  1-(2-carboxyphenylamino)-1-deoxy-D-ribulose 5-phosphate + H(+) = (1S,2R)-1-C-(indol-3-yl)glycerol 3-phosphate + CO2 + H2O
- TrpA, Tryptophan synthase alpha chain (COG0159; EC 4.2.1.20): PXO_RS16545 (WP_012445542.1, 268 aa)
  (1S,2R)-1-C-(indol-3-yl)glycerol 3-phosphate + L-serine = D-glyceraldehyde 3-phosphate + L-tryptophan + H2O
- TrpB, Tryptophan synthase beta chain (COG0133; EC 4.2.1.20): PXO_RS16555 (WP_012445544.1, 405 aa)
  (1S,2R)-1-C-(indol-3-yl)glycerol 3-phosphate + L-serine = D-glyceraldehyde 3-phosphate + L-tryptophan + H2O
Not found in this genome: AroGA (COG2876), AroD (COG0710), AroK2 (COG1685), AroH (COG4401), TrpB2 (COG1350)

Pathway or system: Aromatic amino acid biosynthesis.
